A KEGG organism pathway
Organism: Collinsella stercoris (Prokaryotes > Bacteria > Actinomycetota > Collinsella)
Projected from a reference pathway through KEGG orthologs, so not all of it need apply to this organism.

Reactions
* 2-Oxo-3-hydroxy-4-phosphobutanoate <=> O-Phospho-4-hydroxy-L-threonine. O-Phospho-4-hydroxy-L-threonine + 2-Oxoglutarate <=> 2-Oxo-3-hydroxy-4-phosphobutanoate + L-Glutamate (R05085, EC 2.6.1.52). Catalysed by phosphoserine aminotransferase: serC (LK434_04615).
* O-Phospho-4-hydroxy-L-threonine => 4-Hydroxy-L-threonine. O-Phospho-4-hydroxy-L-threonine + H2O <=> 4-Hydroxy-L-threonine + Orthophosphate (R05086, EC 4.2.3.1). Catalysed by threonine synthase: thrC (LK434_06855).
* Pyridoxal => Pyridoxal phosphate. ATP + Pyridoxal <=> ADP + Pyridoxal phosphate (R00174, EC 2.7.1.35). Catalysed by pyridoxine kinase: LK434_08190.
* Pyridoxine => Pyridoxine phosphate. ATP + Pyridoxine <=> ADP + Pyridoxine phosphate (R01909, EC 2.7.1.35). Catalysed by pyridoxine kinase: LK434_08190.
* Pyridoxamine => Pyridoxamine phosphate. ATP + Pyridoxamine <=> ADP + Pyridoxamine phosphate (R02493, EC 2.7.1.35). Catalysed by pyridoxine kinase: LK434_08190.

Name of this pathway: Vitamin B6 metabolism - Collinsella stercoris
KEGG pathway cstc00750
Class: Metabolism > Metabolism of cofactors and vitamins
